# KLHDC3
Organism: Homo sapiens

Predicted complexes listed under this subunit:
- BRAP, KLHDC3 [hu.MAP2]
- KLHDC3, MOCS1 [hu.MAP3]
- BRAP, KLHDC3, DIDO1 [hu.MAP]
- BRAP, KLHDC3, MOCS1 [hu.MAP3]